Pathway: Cationic antimicrobial peptide (CAMP) resistance - Secondary endosymbiont of Ctenarytaina eucalypti
KEGG pathway sect01503
Organism: Secondary endosymbiont of Ctenarytaina eucalypti (Prokaryotes > Bacteria > Enterobacteria > unclassified aphid symbionts)
Derived from the reference map by orthology, which does not show that the pathway is active here.
Class: Human Diseases > Drug resistance: antimicrobial

Interactions and regulation (reference wiring, genes placed by orthology):
- A359_09500 [lpxA] activates KDO2-lipid A.

Genes:
- A359_07460: putative PLP-dependent enzyme possibly involved in cell wall biogenesis [K07806; EC 2.6.1.87]
- A359_07470: glycosyl transferase [K10012; EC 2.4.2.53]
- A359_07480: methionyl-tRNA formyltransferase [K10011; EC 2.1.2.13, 1.1.1.305]
- A359_07490: putative xylanase/chitin deacetylase [K13014; EC 3.5.1.-]
- A359_07500: PMT family glycosyltransferase, 4-amino-4-deoxy-L-arabinose transferase [K07264; EC 2.4.2.43]
- A359_07510: hypothetical protein [K12962]
- A359_07520: cation/cationic drug transporter [K12963]
- A359_02190: response regulator with CheY-like receiver domain and winged-helix DNA-binding domain [K07662]
- A359_09500: acyl-(acyl-carrier-protein)--UDP-N-acetylglucosamine O-acyltransferase [K00677; EC 2.3.1.129]
